# Taurine and hypotaurine metabolism - Massilia violaceinigra
KEGG pathway mass00430
Organism: Massilia violaceinigra (Prokaryotes > Bacteria > Betaproteobacteria > Massilia)
Derived from the reference map by orthology, which does not show that the pathway is active here.
Only part of this genome's gene assignments is listed here.
Class: Metabolism > Metabolism of other amino acids

Reactions
Taurine => 5-L-Glutamyl-taurine. (5-L-Glutamyl)-peptide + Taurine <=> Peptide + 5-L-Glutamyl-taurine (R01687, EC 2.3.2.2). Catalysed by gamma-glutamyltranspeptidase / glutathione hydrolase: ggt (CR152_07870), ggt (CR152_31515).
L-Alanine <=> Pyruvate. L-Alanine + NAD+ + H2O <=> Pyruvate + Ammonia + NADH + H+ (R00396, EC 1.4.1.1). Catalysed by alanine dehydrogenase: ald (CR152_01960).
